Peptidoglycan biosynthesis in Agromyces cerinus subsp. cerinus

Class: Cell wall biogenesis. Proteins placed by automatic annotation (unreviewed entries).

Member: D-alanine--D-alanine ligase (EC 6.3.2.4). Genes: ddl (SAMN05443544_0347, A0A1N6DK17), ddl (SAMN05443544_0413, A0A1N6DLB8), ddl (SAMN05443544_2261, A0A1N6G3H1)
  2 D-alanine + ATP = D-alanyl-D-alanine + ADP + phosphate + H(+) [RHEA:11224]
Member: UDP-N-acetylmuramate dehydrogenase (EC 1.3.1.98). Genes: murB (SAMN05443544_2798, A0A1N6GR33)
  UDP-N-acetyl-alpha-D-muramate + NADP(+) = UDP-N-acetyl-3-O-(1-carboxyvinyl)-alpha-D-glucosamine + NADPH + H(+) [RHEA:12248]
Member: glutamate racemase (EC 5.1.1.3). Genes: murI (SAMN05443544_3211, A0A1N6HI51)
  L-glutamate = D-glutamate [RHEA:12813]
Member: UDP-N-acetylmuramoyl-L-alanine--D-glutamate ligase (EC 6.3.2.9). Genes: murD (SAMN05443544_1122, A0A1N6E5R7)
  UDP-N-acetyl-alpha-D-muramoyl-L-alanine + D-glutamate + ATP = UDP-N-acetyl-alpha-D-muramoyl-L-alanyl-D-glutamate + ADP + phosphate + H(+) [RHEA:16429]
Member: UDP-N-acetylglucosamine 1-carboxyvinyltransferase (EC 2.5.1.7). Genes: murA (SAMN05443544_0410, A0A1N6DL32)
  phosphoenolpyruvate + UDP-N-acetyl-alpha-D-glucosamine = UDP-N-acetyl-3-O-(1-carboxyvinyl)-alpha-D-glucosamine + phosphate [RHEA:18681]
Member: UDP-N-acetylmuramate--L-alanine ligase (EC 6.3.2.8). Genes: murC (SAMN05443544_1119, A0A1N6E5S9)
  UDP-N-acetyl-alpha-D-muramate + L-alanine + ATP = UDP-N-acetyl-alpha-D-muramoyl-L-alanine + ADP + phosphate + H(+) [RHEA:23372]
Member: UDP-N-acetylmuramoyl-tripeptide--D-alanyl-D-alanine ligase (EC 6.3.2.10). Genes: murF (SAMN05443544_1124, A0A1N6E5X9)
  D-alanyl-D-alanine + UDP-N-acetyl-alpha-D-muramoyl-L-alanyl-gamma-D-glutamyl-meso-2,6-diaminopimelate + ATP = UDP-N-acetyl-alpha-D-muramoyl-L-alanyl-gamma-D-glutamyl-meso-2,6-diaminopimeloyl-D-alanyl-D-alanine + ADP + phosphate + H(+) [RHEA:28374]
Member: phospho-N-acetylmuramoyl-pentapeptide-transferase (EC 2.7.8.13). Genes: mraY (SAMN05443544_1123, A0A1N6E5S7)
  UDP-N-acetyl-alpha-D-muramoyl-L-alanyl-gamma-D-glutamyl-meso-2,6-diaminopimeloyl-D-alanyl-D-alanine + di-trans,octa-cis-undecaprenyl phosphate = di-trans,octa-cis-undecaprenyl diphospho-N-acetyl-alpha-D-muramoyl-L-alanyl-D-glutamyl-meso-2,6-diaminopimeloyl-D-alanyl-D-alanine + UMP [RHEA:28386]
Member: undecaprenyldiphospho-muramoylpentapeptide beta-N-acetylglucosaminyltransferase (EC 2.4.1.227). Genes: murG (SAMN05443544_1120, A0A1N6E5W2)
  di-trans,octa-cis-undecaprenyl diphospho-N-acetyl-alpha-D-muramoyl-L-alanyl-D-glutamyl-meso-2,6-diaminopimeloyl-D-alanyl-D-alanine + UDP-N-acetyl-alpha-D-glucosamine = di-trans,octa-cis-undecaprenyl diphospho-[N-acetyl-alpha-D-glucosaminyl-(1->4)]-N-acetyl-alpha-D-muramoyl-L-alanyl-D-glutamyl-meso-2,6-diaminopimeloyl-D-alanyl-D-alanine + UDP + H(+) [RHEA:31227]
Member: lipid II isoglutaminyl synthase (glutamine-hydrolyzing) (EC 6.3.5.13); glutaminase (EC 3.5.1.2). Genes: gatD (SAMN05443544_0964, A0A1N6E137)
  beta-D-GlcNAc-(1->4)-Mur2Ac(oyl-L-Ala-gamma-D-Glu-L-Lys-D-Ala-D-Ala)-di-trans,octa-cis-undecaprenyl diphosphate + L-glutamine + ATP + H2O = beta-D-GlcNAc-(1->4)-Mur2Ac(oyl-L-Ala-D-isoglutaminyl-L-Lys-D-Ala-D-Ala)-di-trans,octa-cis-undecaprenyl diphosphate + L-glutamate + ADP + phosphate + H(+) [RHEA:57928]
  L-glutamine + H2O = L-glutamate + NH4(+) [RHEA:15889]
Member: lipid II isoglutaminyl synthase (glutamine-hydrolyzing) (EC 6.3.5.13). Genes: murT (SAMN05443544_0965, A0A1N6E151)
  beta-D-GlcNAc-(1->4)-Mur2Ac(oyl-L-Ala-gamma-D-Glu-L-Lys-D-Ala-D-Ala)-di-trans,octa-cis-undecaprenyl diphosphate + L-glutamine + ATP + H2O = beta-D-GlcNAc-(1->4)-Mur2Ac(oyl-L-Ala-D-isoglutaminyl-L-Lys-D-Ala-D-Ala)-di-trans,octa-cis-undecaprenyl diphosphate + L-glutamate + ADP + phosphate + H(+) [RHEA:57928]
  beta-D-GlcNAc-(1->4)-Mur2Ac(oyl-L-Ala-gamma-D-O-P-Glu-L-Lys-D-Ala-D-Ala)-di-trans,octa-cis-undecaprenyl diphosphate + NH4(+) = beta-D-GlcNAc-(1->4)-Mur2Ac(oyl-L-Ala-D-isoglutaminyl-L-Lys-D-Ala-D-Ala)-di-trans,octa-cis-undecaprenyl diphosphate + phosphate + H(+) [RHEA:57932]
  beta-D-GlcNAc-(1->4)-Mur2Ac(oyl-L-Ala-gamma-D-Glu-L-Lys-D-Ala-D-Ala)-di-trans,octa-cis-undecaprenyl diphosphate + ATP = beta-D-GlcNAc-(1->4)-Mur2Ac(oyl-L-Ala-gamma-D-O-P-Glu-L-Lys-D-Ala-D-Ala)-di-trans,octa-cis-undecaprenyl diphosphate + ADP [RHEA:59488]
Other members. Genes: murE (SAMN05443544_1125, A0A1N6E608)
